EMBL GEMs Cellulomonas fimi ATCC 484: Glycine and Serine Metabolism
Organism: Cellulomonas fimi ATCC 484
9 reactions and 9 genes.
The model file names no subsystems; reactions are grouped by the subsystem or pathway that their identifiers have in BiGG, VMH, KEGG or MetaCyc, so a group may be only a fragment of its pathway.

reaction | equation | compartment | EC | gene rule | PMID
AGTi: Alanine glyoxylate aminotransferase  irreversible | L-Alanine + Glyoxylate <=> Glycine + Pyruvate | cytosol | 2.6.1.44 | WP_013769475.1 | -
GHMT2r: Glycine hydroxymethyltransferase, reversible | L-Serine + 5,6,7,8-Tetrahydrofolate <=> Glycine + H2O + 5,10-Methylenetetrahydrofolate | cytosol | 2.1.2.1 | WP_013770296.1 | -
GLYAT: Glycine C-acetyltransferase | Acetyl-CoA + Glycine <=> L-2-Amino-3-oxobutanoate + CoA | cytosol | 2.3.1.37 | - | -
DSERDHr: D-serine dehydrogenase | NADP+ + D-Serine <=> 2-Aminomalonate semialdehyde + H+ + NADPH | cytosol | - | WP_013770625.1 | -
LSERDHr: L-serine dehydrogenase | NADP+ + L-Serine <=> 2-Aminomalonate semialdehyde + H+ + NADPH | cytosol | 1.1.1.276 | WP_013770625.1 | -
PGCD: Phosphoglycerate dehydrogenase | 3-Phospho-D-glycerate + NAD+ => 3-Phosphohydroxypyruvate + H+ + NADH | cytosol | 1.1.1.95 | WP_041553379.1 or WP_041553801.1 | -
PSERT: Phosphoserine transaminase | 3-Phosphohydroxypyruvate + L-Glutamate => 2-Oxoglutarate + O-Phospho-L-serine | cytosol | 2.6.1.52 | WP_013769905.1 | -
PSP_L: Phosphoserine phosphatase (L-serine) | H2O + O-Phospho-L-serine => Phosphate + L-Serine | cytosol | 3.1.3.3 | WP_013770072.1 or WP_083835791.1 | -
SERD_L: L-serine deaminase | L-Serine => Ammonium + Pyruvate | cytosol | 4.3.1.19 | WP_013772096.1 | -

Genes: WP_013769475.1, WP_013770625.1, WP_013770296.1, WP_041553379.1, WP_041553801.1, WP_013769905.1, WP_013770072.1, WP_083835791.1, WP_013772096.1